Pyridoxal 5'-phosphate salvage in Meiothermus granaticius NBRC 107808

Class: Cofactor metabolism. Proteins placed by automatic annotation (unreviewed entries).

Sub-pathway: pyridoxal 5'-phosphate from pyridoxine 5'-phosphate
Step 1 of 1: pyridoxal 5'-phosphate synthase (EC 1.4.3.5). Genes: pdxH (Mgrana_00251, A0A399FF79)
  pyridoxine 5'-phosphate + O2 = pyridoxal 5'-phosphate + H2O2 [RHEA:15149]
  pyridoxamine 5'-phosphate + O2 + H2O = pyridoxal 5'-phosphate + H2O2 + NH4(+) [RHEA:15817]
